# ECM-receptor interaction - Schistosoma mansoni
KEGG pathway smm04512
Organism: Schistosoma mansoni (Eukaryotes > Animals > other Protostomes > Flatworms)
Genes are placed on KEGG's reference pathway by orthology. The organism may not use every step.
Class: Environmental Information Processing > Signaling molecules and interaction

The extracellular matrix (ECM) consists of a complex mixture of structural and functional macromolecules and serves an important role in tissue and organ morphogenesis and in the maintenance of cell and tissue structure and function. Specific interactions between cells and the ECM are mediated by transmembrane molecules, mainly integrins and perhaps also proteoglycans, CD36, or other cell-surface-associated components. These interactions lead to a direct or indirect control of cellular activities such as adhesion, migration, differentiation, proliferation, and apoptosis. In addition, integrins function as mechanoreceptors and provide a force-transmitting physical link between the ECM and the cytoskeleton. Integrins are a family of glycosylated, heterodimeric transmembrane adhesion receptors that consist of noncovalently bound alpha- and beta-subunits.

Genes
* Smp_135560: putative collagen alpha-1(I) chain precursor [K06236]
* Smp_144910: putative collagen alpha-1(V) chain precursor [K19719]
* Smp_170340: putative collagen alpha-1(V) chain precursor [K06237]
* Smp_170330: putative collagen alpha-1(V) chain precursor [K06237]
* Smp_159600: putative collagen alpha chain [K06237]
* Smp_143680: putative laminin [K05637]
* Smp_148790: laminin beta chain-related [K05636]
* Smp_163810: putative laminin gamma-1 chain [K05635]
* Smp_155050: agrin, putative [K06254]
* Smp_126140: putative integrin alpha [K06584]
